FAD biosynthesis in Crocosphaera watsonii WH 8501

Class: Cofactor biosynthesis. Proteins placed by automatic annotation (unreviewed entries).

Sub-pathway: FAD from FMN
Step 1 of 1: FAD synthase (EC 2.7.7.2); riboflavin kinase (EC 2.7.1.26). Genes: CwatDRAFT_6378 (Q4C9C3)
  FMN + ATP + H(+) = FAD + diphosphate [RHEA:17237]
  riboflavin + ATP = FMN + ADP + H(+) [RHEA:14357]
